Biotin biosynthesis in Bordetella genomosp. 13

Class: Cofactor biosynthesis. Proteins placed by automatic annotation (unreviewed entries).

Sub-pathway: 7,8-diaminononanoate from 8-amino-7-oxononanoate (SAM route)
Step 1 of 1: adenosylmethionine--8-amino-7-oxononanoate transaminase (EC 2.6.1.62). Genes: bioA (CAL15_03000, A0A1W6Z7T1)
  (8S)-8-amino-7-oxononanoate + S-adenosyl-L-methionine = S-adenosyl-4-methylsulfanyl-2-oxobutanoate + (7R,8S)-7,8-diammoniononanoate [RHEA:16861]

Sub-pathway: biotin from 7,8-diaminononanoate
Step 2 of 2: biotin synthase (EC 2.8.1.6). Genes: bioB (CAL15_05880, A0A1W6Z967)
  (4R,5S)-dethiobiotin + (sulfur carrier)-SH + 2 reduced [2Fe-2S]-[ferredoxin] + 2 S-adenosyl-L-methionine = (sulfur carrier)-H + biotin + 2 5'-deoxyadenosine + 2 L-methionine + 2 oxidized [2Fe-2S]-[ferredoxin] [RHEA:22060]

Not placed at a step:
Member: malonyl-[acyl-carrier protein] O-methyltransferase (EC 2.1.1.197). Genes: bioC (CAL15_22395, A0A1W6ZK17)
  malonyl-[ACP] + S-adenosyl-L-methionine = malonyl-[ACP] methyl ester + S-adenosyl-L-homocysteine [RHEA:17105]
